Organism: Sulfitobacter mediterraneus. Proteins placed by automatic annotation (unreviewed entries).

Sub-pathway: isopentenyl diphosphate from 1-deoxy-D-xylulose 5-phosphate
Step 1 of 6: 1-deoxy-D-xylulose-5-phosphate reductoisomerase (EC 1.1.1.267). Genes: dxr (PM02_08825, A0A061SP00)
  2-C-methyl-D-erythritol 4-phosphate + NADP(+) = 1-deoxy-D-xylulose 5-phosphate + NADPH + H(+) [RHEA:13717]
Step 3 of 6: 4-(cytidine 5'-diphospho)-2-C-methyl-D-erythritol kinase (EC 2.7.1.148). Genes: ispE (PM02_14675, A0A061SSK6)
  4-CDP-2-C-methyl-D-erythritol + ATP = 4-CDP-2-C-methyl-D-erythritol 2-phosphate + ADP + H(+) [RHEA:18437]
Step 4 of 6: 2-C-methyl-D-erythritol 2,4-cyclodiphosphate synthase (EC 4.6.1.12); 2-C-methyl-D-erythritol 4-phosphate cytidylyltransferase (EC 2.7.7.60). Genes: ispDF (PM02_08555, A0A061SR70)
  4-CDP-2-C-methyl-D-erythritol 2-phosphate = 2-C-methyl-D-erythritol 2,4-cyclic diphosphate + CMP [RHEA:23864]
  2-C-methyl-D-erythritol 4-phosphate + CTP + H(+) = 4-CDP-2-C-methyl-D-erythritol + diphosphate [RHEA:13429]
Step 5 of 6: (E)-4-hydroxy-3-methylbut-2-enyl-diphosphate synthase (flavodoxin) (EC 1.17.7.3). Genes: ispG (PM02_09225, A0A061SUS6)
  (2E)-4-hydroxy-3-methylbut-2-enyl diphosphate + oxidized [flavodoxin] + H2O + 2 H(+) = 2-C-methyl-D-erythritol 2,4-cyclic diphosphate + reduced [flavodoxin] [RHEA:43604]
Step 6 of 6: 4-hydroxy-3-methylbut-2-enyl diphosphate reductase (EC 1.17.7.4). Genes: ispH (PM02_03865, A0A061SWV3)
  isopentenyl diphosphate + 2 oxidized [2Fe-2S]-[ferredoxin] + H2O = (2E)-4-hydroxy-3-methylbut-2-enyl diphosphate + 2 reduced [2Fe-2S]-[ferredoxin] + 2 H(+) [RHEA:24488]
  dimethylallyl diphosphate + 2 oxidized [2Fe-2S]-[ferredoxin] + H2O = (2E)-4-hydroxy-3-methylbut-2-enyl diphosphate + 2 reduced [2Fe-2S]-[ferredoxin] + 2 H(+) [RHEA:24825]

Pathway: isopentenyl diphosphate biosynthesis via DXP pathway (isoprenoid biosynthesis) in Sulfitobacter mediterraneus.
